One subsystem of Gut microbiome atlas model msp_0404, a genome-scale metabolic model of unclassified Clostridiales 5 (metagenomic species pangenome msp_0404): 9 reactions.
The model file names no subsystems; reactions are grouped by the subsystem or pathway that their identifiers have in BiGG, VMH, KEGG or MetaCyc, so a group may be only a fragment of its pathway.

reaction | equation | compartment | EC | gene rule | PMID
4-Hydroxybutanoate:NAD+ oxidoreductase | NADH + H+ + 4-Oxobutanoate => NAD + 4-Hydroxybutanoate | cytosol | 1.1.1.61 | - | -
acetyl-CoA: 4-hydroxybutanoate CoA transferase | Acetyl-CoA + 4-Hydroxybutanoate <=> Acetate + 4-Hydroxybutyryl-CoA | cytosol | 2.8.3.- | - | -
Butanoyl-CoA:acetate CoA-transferase | Acetate + Butyryl-CoA => Acetyl-CoA + Butyrate | cytosol | 2.8.3.8 | - | -
4-hydroxybutyryl-CoA dehydratase | 4-Hydroxybutyryl-CoA <=> H2O + 3-Butenoyl-CoA | cytosol | 4.2.1.120 | - | -
Vinylacetyl-CoA delta3-delta2-isomerase | 3-Butenoyl-CoA <=> Crotonyl-CoA | cytosol | 5.3.3.3 | - | -
Acetoin:NAD+ oxidoreductase | NADH + H+ + DTYL => NAD + ACTN | cytosol | 1.1.1.5, 1.1.1.4 | - | -
(S,S)-Butane-2,3-diol:NAD+ oxidoreductase | NADH + H+ + ACTN => NAD + (S,S)-2,3-Butanediol | cytosol | 1.1.1.76 | - | -
(R,R)-Butane-2,3-diol:NAD+ oxidoreductase | NAD + BDOH <=> NADH + H+ + ACTN | cytosol | 1.1.1.4 | - | -
3-Butyn-1-al:NAD+ oxidoreductase | H2O + NAD + 3-Butyn-1-al => NADH + 2 H+ + 3-Butynoate | cytosol | 1.2.1.3 | - | -

Subsystem: Butanoate metabolism